Transport in Lelliottia amnigena (part 1 of 3)
Subsystem of Lelliottia_amnigena_S3_bc3__testmultiplegenomes_RAST_fbamodel_SEED_model (TheMEMOLab/SalmonMicrobialGenomeAtlas_SMGA), a genome-scale metabolic model of Lelliottia amnigena. It holds 205 reactions and 387 genes.
The model file names no subsystems; reactions are grouped by the subsystem or pathway that their identifiers have in BiGG, VMH, KEGG or MetaCyc, so a group may be only a fragment of its pathway.

1. Transport of dicarboxylates extracellular (rxn05561_c0), EC 2.A.56.-.-
   H+ [extracellular_0] + Fumarate [extracellular_0] ⇌ H+ [cytosol_0] + Fumarate [cytosol_0]
   Genes: (Lelliottia_amnigena_S3_bc3__testmultiplegenomes.RAST.CDS.2261 or Lelliottia_amnigena_S3_bc3__testmultiplegenomes.RAST.CDS.2262) or Lelliottia_amnigena_S3_bc3__testmultiplegenomes.RAST.CDS.3742 or Lelliottia_amnigena_S3_bc3__testmultiplegenomes.RAST.CDS.583 or Lelliottia_amnigena_S3_bc3__testmultiplegenomes.RAST.CDS.2212 or Lelliottia_amnigena_S3_bc3__testmultiplegenomes.RAST.CDS.2902

2. nitrite transport in via proton symport reversible (rxn05625_c0)
   H+ [extracellular_0] + Nitrite [extracellular_0] ⇌ H+ [cytosol_0] + Nitrite [cytosol_0]
   Genes: Lelliottia_amnigena_S3_bc3__testmultiplegenomes.RAST.CDS.391 or (Lelliottia_amnigena_S3_bc3__testmultiplegenomes.RAST.CDS.93 or Lelliottia_amnigena_S3_bc3__testmultiplegenomes.RAST.CDS.92)

3. hydrogenase (ubiquinone-8: 2 protons) (periplasm) (rxn08734_c0), EC 1.18.99.1
   2 H+ [cytosol_0] + H2 [cytosol_0] + Ubiquinone-8 [cytosol_0] → 2 H+ [extracellular_0] + Ubiquinol-8 [cytosol_0]
   Genes: (Lelliottia_amnigena_S3_bc3__testmultiplegenomes.RAST.CDS.185 or Lelliottia_amnigena_S3_bc3__testmultiplegenomes.RAST.CDS.3835 or Lelliottia_amnigena_S3_bc3__testmultiplegenomes.RAST.CDS.186) and Lelliottia_amnigena_S3_bc3__testmultiplegenomes.RAST.CDS.1457 and Lelliottia_amnigena_S3_bc3__testmultiplegenomes.RAST.CDS.1461 and Lelliottia_amnigena_S3_bc3__testmultiplegenomes.RAST.CDS.1462 and Lelliottia_amnigena_S3_bc3__testmultiplegenomes.RAST.CDS.1459 and Lelliottia_amnigena_S3_bc3__testmultiplegenomes.RAST.CDS.1458 and Lelliottia_amnigena_S3_bc3__testmultiplegenomes.RAST.CDS.1460

4. pyruvate reversible transport via proton symport (rxn05469_c0)
   Pyruvate [extracellular_0] + H+ [extracellular_0] ⇌ Pyruvate [cytosol_0] + H+ [cytosol_0]
   Genes: Lelliottia_amnigena_S3_bc3__testmultiplegenomes.RAST.CDS.3111

5. salicin transport via PEP:Pyr PTS (rxn05647_c0)
   Phosphoenolpyruvate [cytosol_0] + Salicin [extracellular_0] ⇌ Pyruvate [cytosol_0] + Salicin-6P [cytosol_0]
   Genes: Lelliottia_amnigena_S3_bc3__testmultiplegenomes.RAST.CDS.1130 or Lelliottia_amnigena_S3_bc3__testmultiplegenomes.RAST.CDS.1453 or Lelliottia_amnigena_S3_bc3__testmultiplegenomes.RAST.CDS.1453

6. D-glucosamine transport via PEP:Pyr PTS (rxn05569_c0)
   Phosphoenolpyruvate [cytosol_0] + GLUM [extracellular_0] ⇌ Pyruvate [cytosol_0] + D-Glucosamine phosphate [cytosol_0]
   Genes: Lelliottia_amnigena_S3_bc3__testmultiplegenomes.RAST.CDS.1130

7. D-fructose transport via PEP:Pyr PTS (rxn05560_c0)
   Phosphoenolpyruvate [cytosol_0] + D-Fructose [extracellular_0] ⇌ Pyruvate [cytosol_0] + D-fructose-1-phosphate [cytosol_0]
   Genes: Lelliottia_amnigena_S3_bc3__testmultiplegenomes.RAST.CDS.950 or Lelliottia_amnigena_S3_bc3__testmultiplegenomes.RAST.CDS.1130 or Lelliottia_amnigena_S3_bc3__testmultiplegenomes.RAST.CDS.950 or Lelliottia_amnigena_S3_bc3__testmultiplegenomes.RAST.CDS.948 or Lelliottia_amnigena_S3_bc3__testmultiplegenomes.RAST.CDS.948

8. mannitol transport via PEP:Pyr PTS (rxn05617_c0)
   Phosphoenolpyruvate [cytosol_0] + D-Mannitol [extracellular_0] ⇌ Pyruvate [cytosol_0] + D-mannitol-1-phosphate [cytosol_0]
   Genes: Lelliottia_amnigena_S3_bc3__testmultiplegenomes.RAST.CDS.1130 or Lelliottia_amnigena_S3_bc3__testmultiplegenomes.RAST.CDS.2691 or Lelliottia_amnigena_S3_bc3__testmultiplegenomes.RAST.CDS.2691 or Lelliottia_amnigena_S3_bc3__testmultiplegenomes.RAST.CDS.2691

9. maltose transport via PEP:Pyr PTS (rxn05607_c0)
   Phosphoenolpyruvate [cytosol_0] + Maltose [extracellular_0] ⇌ Pyruvate [cytosol_0] + maltose-6-phosphate [cytosol_0]
   Genes: Lelliottia_amnigena_S3_bc3__testmultiplegenomes.RAST.CDS.2810 or Lelliottia_amnigena_S3_bc3__testmultiplegenomes.RAST.CDS.1130 or (Lelliottia_amnigena_S3_bc3__testmultiplegenomes.RAST.CDS.4504 or Lelliottia_amnigena_S3_bc3__testmultiplegenomes.RAST.CDS.1213) or Lelliottia_amnigena_S3_bc3__testmultiplegenomes.RAST.CDS.2554 or Lelliottia_amnigena_S3_bc3__testmultiplegenomes.RAST.CDS.2554 or (Lelliottia_amnigena_S3_bc3__testmultiplegenomes.RAST.CDS.4504 or Lelliottia_amnigena_S3_bc3__testmultiplegenomes.RAST.CDS.1213)

10. sucrose transport via PEP:Pyr PTS (rxn05655_c0)
   Phosphoenolpyruvate [cytosol_0] + Sucrose [extracellular_0] ⇌ Pyruvate [cytosol_0] + 6-Phosphosucrose [cytosol_0]
   Genes: Lelliottia_amnigena_S3_bc3__testmultiplegenomes.RAST.CDS.4829 or Lelliottia_amnigena_S3_bc3__testmultiplegenomes.RAST.CDS.4829 or Lelliottia_amnigena_S3_bc3__testmultiplegenomes.RAST.CDS.1130

11. Galactitol transport via PEP:Pyr PTS (rxn05567_c0)
   Phosphoenolpyruvate [cytosol_0] + Dulcose [extracellular_0] ⇌ Pyruvate [cytosol_0] + Galactitol 1-phosphate [cytosol_0]
   Genes: Lelliottia_amnigena_S3_bc3__testmultiplegenomes.RAST.CDS.1130

12. N-Acetyl-D-glucosamine transport via PEP:Pyr PTS (rxn05485_c0)
   Phosphoenolpyruvate [cytosol_0] + N-Acetyl-D-glucosamine [extracellular_0] ⇌ Pyruvate [cytosol_0] + N-Acetyl-D-glucosamine 6-phosphate [cytosol_0]
   Genes: Lelliottia_amnigena_S3_bc3__testmultiplegenomes.RAST.CDS.1130

13. arbutin transport via PEP:Pyr PTS (rxn05501_c0)
   Phosphoenolpyruvate [cytosol_0] + Ursin [extracellular_0] ⇌ Pyruvate [cytosol_0] + Arbutin-6P [cytosol_0]
   Genes: Lelliottia_amnigena_S3_bc3__testmultiplegenomes.RAST.CDS.1453 or Lelliottia_amnigena_S3_bc3__testmultiplegenomes.RAST.CDS.1130 or Lelliottia_amnigena_S3_bc3__testmultiplegenomes.RAST.CDS.1453

14. D-sorbitol transport via PEP:Pyr PTS (periplasm) (rxn09242_c0)
   Phosphoenolpyruvate [cytosol_0] + Sorbitol [extracellular_0] ⇌ Pyruvate [cytosol_0] + Sorbitol 6-phosphate [cytosol_0]
   Genes: Lelliottia_amnigena_S3_bc3__testmultiplegenomes.RAST.CDS.1130

15. D-mannose transport via PEP:Pyr PTS (rxn05610_c0)
   Phosphoenolpyruvate [cytosol_0] + D-Mannose [extracellular_0] ⇌ Pyruvate [cytosol_0] + D-mannose-6-phosphate [cytosol_0]
   Genes: (Lelliottia_amnigena_S3_bc3__testmultiplegenomes.RAST.CDS.480 or Lelliottia_amnigena_S3_bc3__testmultiplegenomes.RAST.CDS.481) or Lelliottia_amnigena_S3_bc3__testmultiplegenomes.RAST.CDS.1130 or Lelliottia_amnigena_S3_bc3__testmultiplegenomes.RAST.CDS.478 or Lelliottia_amnigena_S3_bc3__testmultiplegenomes.RAST.CDS.478 or Lelliottia_amnigena_S3_bc3__testmultiplegenomes.RAST.CDS.479

16. trehalose transport via PEP:Pyr PTS (rxn02005_c0)
   Phosphoenolpyruvate [cytosol_0] + TRHL [extracellular_0] ⇌ Pyruvate [cytosol_0] + Trehalose 6-phosphate [cytosol_0]
   Genes: Lelliottia_amnigena_S3_bc3__testmultiplegenomes.RAST.CDS.3019 or Lelliottia_amnigena_S3_bc3__testmultiplegenomes.RAST.CDS.3019 or Lelliottia_amnigena_S3_bc3__testmultiplegenomes.RAST.CDS.1130

17. cellobiose transport via PEP:Pyr PTS (rxn05518_c0)
   Phosphoenolpyruvate [cytosol_0] + CELB [extracellular_0] ⇌ Pyruvate [cytosol_0] + cellobiose 6-phoshate [cytosol_0]
   Genes: (Lelliottia_amnigena_S3_bc3__testmultiplegenomes.RAST.CDS.287 or Lelliottia_amnigena_S3_bc3__testmultiplegenomes.RAST.CDS.2579 or Lelliottia_amnigena_S3_bc3__testmultiplegenomes.RAST.CDS.2766) or Lelliottia_amnigena_S3_bc3__testmultiplegenomes.RAST.CDS.1453 or Lelliottia_amnigena_S3_bc3__testmultiplegenomes.RAST.CDS.1453 or (Lelliottia_amnigena_S3_bc3__testmultiplegenomes.RAST.CDS.3129 or Lelliottia_amnigena_S3_bc3__testmultiplegenomes.RAST.CDS.3920 or Lelliottia_amnigena_S3_bc3__testmultiplegenomes.RAST.CDS.1562 or Lelliottia_amnigena_S3_bc3__testmultiplegenomes.RAST.CDS.1174 or Lelliottia_amnigena_S3_bc3__testmultiplegenomes.RAST.CDS.1175 or Lelliottia_amnigena_S3_bc3__testmultiplegenomes.RAST.CDS.3130 or Lelliottia_amnigena_S3_bc3__testmultiplegenomes.RAST.CDS.2578 or Lelliottia_amnigena_S3_bc3__testmultiplegenomes.RAST.CDS.3919) or Lelliottia_amnigena_S3_bc3__testmultiplegenomes.RAST.CDS.2576

18. transport of chitobiose (rxn27342_c0)
   Phosphoenolpyruvate [cytosol_0] + Chitobiose [extracellular_0] ⇌ Pyruvate [cytosol_0] + 2-acetamido-2-deoxy-6-O-phosphonato-beta-D-glucopyranosyl-(1->4)-2-acetamido-2-deoxy-D-glucopyranose [cytosol_0]
   Genes: Lelliottia_amnigena_S3_bc3__testmultiplegenomes.RAST.CDS.4347 or Lelliottia_amnigena_S3_bc3__testmultiplegenomes.RAST.CDS.4348 or Lelliottia_amnigena_S3_bc3__testmultiplegenomes.RAST.CDS.4346

19. N-acetylmuramate transport via PEP:Pyr PTS (periplasm) (rxn08048_c0)
   Phosphoenolpyruvate [cytosol_0] + N-Acetylmuramate [extracellular_0] ⇌ Pyruvate [cytosol_0] + MurNAc 6-phosphate [cytosol_0]
   Genes: Lelliottia_amnigena_S3_bc3__testmultiplegenomes.RAST.CDS.1245 or Lelliottia_amnigena_S3_bc3__testmultiplegenomes.RAST.CDS.1245

20. Mannose-6-phosphate transport via phosphate antiport (periplasm) (rxn08879_c0)
   2 Phosphate [cytosol_0] + D-mannose-6-phosphate [extracellular_0] ⇌ 2 Phosphate [extracellular_0] + D-mannose-6-phosphate [cytosol_0]
   Genes: Lelliottia_amnigena_S3_bc3__testmultiplegenomes.RAST.CDS.2571

21. NAD(P) transhydrogenase (periplasm) (rxn09295_c0), EC 1.6.1.1
   NADH [cytosol_0] + NADP [cytosol_0] + 2 H+ [extracellular_0] → NAD [cytosol_0] + NADPH [cytosol_0] + 2 H+ [cytosol_0]
   Genes: Lelliottia_amnigena_S3_bc3__testmultiplegenomes.RAST.CDS.4540 or Lelliottia_amnigena_S3_bc3__testmultiplegenomes.RAST.CDS.4541 or Lelliottia_amnigena_S3_bc3__testmultiplegenomes.RAST.CDS.4540 or Lelliottia_amnigena_S3_bc3__testmultiplegenomes.RAST.CDS.2376

22. Ammonia transport via diffusion (rxn05466_c0)
   NH3 [extracellular_0] ⇌ NH3 [cytosol_0]
   Genes: Lelliottia_amnigena_S3_bc3__testmultiplegenomes.RAST.CDS.3511

23. phosphate transporting ATPase (rxn05145_c0), EC 3.6.3.27, 3.A.1.7.-, 7.3.2.1
   H2O [cytosol_0] + ATP [cytosol_0] + Phosphate [extracellular_0] → ADP [cytosol_0] + 2 Phosphate [cytosol_0] + H+ [cytosol_0]
   Genes: Lelliottia_amnigena_S3_bc3__testmultiplegenomes.RAST.CDS.2521 or Lelliottia_amnigena_S3_bc3__testmultiplegenomes.RAST.CDS.2522 or Lelliottia_amnigena_S3_bc3__testmultiplegenomes.RAST.CDS.2524 or (Lelliottia_amnigena_S3_bc3__testmultiplegenomes.RAST.CDS.104 or Lelliottia_amnigena_S3_bc3__testmultiplegenomes.RAST.CDS.3877) or Lelliottia_amnigena_S3_bc3__testmultiplegenomes.RAST.CDS.2523

24. acetate reversible transport via proton symport (rxn05488_c0), EC 2.A.1.13.-
   Acetate [extracellular_0] + H+ [extracellular_0] ⇌ Acetate [cytosol_0] + H+ [cytosol_0]
   Genes: Lelliottia_amnigena_S3_bc3__testmultiplegenomes.RAST.CDS.3183

25. NADH dehydrogenase (ubiquinone-8 & 3.5 protons) (rxn10122_c0), EC 1.6.5.3
   NADH [cytosol_0] + 4.5 H+ [cytosol_0] + Ubiquinone-8 [cytosol_0] → NAD [cytosol_0] + 3.5 H+ [extracellular_0] + Ubiquinol-8 [cytosol_0]
   Genes: Lelliottia_amnigena_S3_bc3__testmultiplegenomes.RAST.CDS.1017 and Lelliottia_amnigena_S3_bc3__testmultiplegenomes.RAST.CDS.1027 and Lelliottia_amnigena_S3_bc3__testmultiplegenomes.RAST.CDS.1019 and Lelliottia_amnigena_S3_bc3__testmultiplegenomes.RAST.CDS.1020 and Lelliottia_amnigena_S3_bc3__testmultiplegenomes.RAST.CDS.1015 and Lelliottia_amnigena_S3_bc3__testmultiplegenomes.RAST.CDS.1024 and Lelliottia_amnigena_S3_bc3__testmultiplegenomes.RAST.CDS.1025 and Lelliottia_amnigena_S3_bc3__testmultiplegenomes.RAST.CDS.1025 and Lelliottia_amnigena_S3_bc3__testmultiplegenomes.RAST.CDS.1021 and Lelliottia_amnigena_S3_bc3__testmultiplegenomes.RAST.CDS.1018 and Lelliottia_amnigena_S3_bc3__testmultiplegenomes.RAST.CDS.1023 and Lelliottia_amnigena_S3_bc3__testmultiplegenomes.RAST.CDS.1026 and Lelliottia_amnigena_S3_bc3__testmultiplegenomes.RAST.CDS.1022 and Lelliottia_amnigena_S3_bc3__testmultiplegenomes.RAST.CDS.1016

26. L-lactate reversible transport via proton symport (rxn05602_c0)
   H+ [extracellular_0] + L-Lactate [extracellular_0] ⇌ H+ [cytosol_0] + L-Lactate [cytosol_0]
   Genes: Lelliottia_amnigena_S3_bc3__testmultiplegenomes.RAST.CDS.2686

27. Inorganic phosphate transporter (rxn05312_c0), EC 2.A.20.-.-
   Phosphate [cytosol_0] + H+ [cytosol_0] → Phosphate [extracellular_0] + H+ [extracellular_0]
   Genes: Lelliottia_amnigena_S3_bc3__testmultiplegenomes.RAST.CDS.2234

28. formate transport in via proton symport (rxn05559_c0)
   Formate [extracellular_0] + H+ [extracellular_0] ⇌ Formate [cytosol_0] + H+ [cytosol_0]
   Genes: Lelliottia_amnigena_S3_bc3__testmultiplegenomes.RAST.CDS.4028

29. formate dehydrogenase (quinone-8: 2 protons) (rxn10114_c0), EC 1.2.2.1
   Formate [cytosol_0] + 3 H+ [cytosol_0] + Ubiquinone-8 [cytosol_0] → CO2 [cytosol_0] + 2 H+ [extracellular_0] + Ubiquinol-8 [cytosol_0]
   Genes: (Lelliottia_amnigena_S3_bc3__testmultiplegenomes.RAST.CDS.4421 or Lelliottia_amnigena_S3_bc3__testmultiplegenomes.RAST.CDS.81) and (Lelliottia_amnigena_S3_bc3__testmultiplegenomes.RAST.CDS.82 or Lelliottia_amnigena_S3_bc3__testmultiplegenomes.RAST.CDS.83 or Lelliottia_amnigena_S3_bc3__testmultiplegenomes.RAST.CDS.4420) and Lelliottia_amnigena_S3_bc3__testmultiplegenomes.RAST.CDS.2451 and Lelliottia_amnigena_S3_bc3__testmultiplegenomes.RAST.CDS.2450 and (Lelliottia_amnigena_S3_bc3__testmultiplegenomes.RAST.CDS.86 or Lelliottia_amnigena_S3_bc3__testmultiplegenomes.RAST.CDS.85 or Lelliottia_amnigena_S3_bc3__testmultiplegenomes.RAST.CDS.84) and (Lelliottia_amnigena_S3_bc3__testmultiplegenomes.RAST.CDS.2850 or Lelliottia_amnigena_S3_bc3__testmultiplegenomes.RAST.CDS.2849 or Lelliottia_amnigena_S3_bc3__testmultiplegenomes.RAST.CDS.4422) and (Lelliottia_amnigena_S3_bc3__testmultiplegenomes.RAST.CDS.2448 or Lelliottia_amnigena_S3_bc3__testmultiplegenomes.RAST.CDS.4418 or Lelliottia_amnigena_S3_bc3__testmultiplegenomes.RAST.CDS.4419 or Lelliottia_amnigena_S3_bc3__testmultiplegenomes.RAST.CDS.2449)

30. D glucose transport via PEP Pyr PTS (rxn05226_c0)
   D-Glucose [extracellular_0] + Phosphoenolpyruvate [cytosol_0] → Pyruvate [cytosol_0] + D-glucose-6-phosphate [cytosol_0]
   Genes: Lelliottia_amnigena_S3_bc3__testmultiplegenomes.RAST.CDS.1130 or (Lelliottia_amnigena_S3_bc3__testmultiplegenomes.RAST.CDS.1213 or Lelliottia_amnigena_S3_bc3__testmultiplegenomes.RAST.CDS.4504) or Lelliottia_amnigena_S3_bc3__testmultiplegenomes.RAST.CDS.1131 or (Lelliottia_amnigena_S3_bc3__testmultiplegenomes.RAST.CDS.4239 or Lelliottia_amnigena_S3_bc3__testmultiplegenomes.RAST.CDS.3590) or (Lelliottia_amnigena_S3_bc3__testmultiplegenomes.RAST.CDS.2765 or Lelliottia_amnigena_S3_bc3__testmultiplegenomes.RAST.CDS.1045) or Lelliottia_amnigena_S3_bc3__testmultiplegenomes.RAST.CDS.1129 or (Lelliottia_amnigena_S3_bc3__testmultiplegenomes.RAST.CDS.4239 or Lelliottia_amnigena_S3_bc3__testmultiplegenomes.RAST.CDS.3590) or (Lelliottia_amnigena_S3_bc3__testmultiplegenomes.RAST.CDS.4504 or Lelliottia_amnigena_S3_bc3__testmultiplegenomes.RAST.CDS.1213)

31. Glucose-6-phosphate transport via phosphate antiport (rxn05563_c0)
   2 Phosphate [cytosol_0] + D-glucose-6-phosphate [extracellular_0] ⇌ 2 Phosphate [extracellular_0] + D-glucose-6-phosphate [cytosol_0]
   Genes: Lelliottia_amnigena_S3_bc3__testmultiplegenomes.RAST.CDS.2571

32. nitrate transport in via proton symport (rxn05627_c0)
   H+ [extracellular_0] + Nitrate [extracellular_0] → H+ [cytosol_0] + Nitrate [cytosol_0]
   Genes: Lelliottia_amnigena_S3_bc3__testmultiplegenomes.RAST.CDS.391 or (Lelliottia_amnigena_S3_bc3__testmultiplegenomes.RAST.CDS.92 or Lelliottia_amnigena_S3_bc3__testmultiplegenomes.RAST.CDS.93)

33. Nitrate reductase (Menaquinol-8) (periplasm) (rxn09003_c0)
   2 H+ [cytosol_0] + Nitrate [cytosol_0] + Menaquinol 8 [cytosol_0] → H2O [cytosol_0] + 2 H+ [extracellular_0] + Nitrite [cytosol_0] + Menaquinone 8 [cytosol_0]
   Genes: ((Lelliottia_amnigena_S3_bc3__testmultiplegenomes.RAST.CDS.94 or Lelliottia_amnigena_S3_bc3__testmultiplegenomes.RAST.CDS.95 or Lelliottia_amnigena_S3_bc3__testmultiplegenomes.RAST.CDS.390) and (Lelliottia_amnigena_S3_bc3__testmultiplegenomes.RAST.CDS.387 or Lelliottia_amnigena_S3_bc3__testmultiplegenomes.RAST.CDS.98) and (Lelliottia_amnigena_S3_bc3__testmultiplegenomes.RAST.CDS.97 or Lelliottia_amnigena_S3_bc3__testmultiplegenomes.RAST.CDS.388) and (Lelliottia_amnigena_S3_bc3__testmultiplegenomes.RAST.CDS.96 or Lelliottia_amnigena_S3_bc3__testmultiplegenomes.RAST.CDS.389)) or Lelliottia_amnigena_S3_bc3__testmultiplegenomes.RAST.CDS.396 or (Lelliottia_amnigena_S3_bc3__testmultiplegenomes.RAST.CDS.398 or Lelliottia_amnigena_S3_bc3__testmultiplegenomes.RAST.CDS.2114 or Lelliottia_amnigena_S3_bc3__testmultiplegenomes.RAST.CDS.397)

34. Nitrate reductase (Ubiquinol-8) (periplasm) (rxn09001_c0), EC 1.7.99.4
   2 H+ [cytosol_0] + Nitrate [cytosol_0] + Ubiquinol-8 [cytosol_0] → H2O [cytosol_0] + 2 H+ [extracellular_0] + Nitrite [cytosol_0] + Ubiquinone-8 [cytosol_0]
   Genes: ((Lelliottia_amnigena_S3_bc3__testmultiplegenomes.RAST.CDS.388 or Lelliottia_amnigena_S3_bc3__testmultiplegenomes.RAST.CDS.97) and (Lelliottia_amnigena_S3_bc3__testmultiplegenomes.RAST.CDS.389 or Lelliottia_amnigena_S3_bc3__testmultiplegenomes.RAST.CDS.96) and (Lelliottia_amnigena_S3_bc3__testmultiplegenomes.RAST.CDS.390 or Lelliottia_amnigena_S3_bc3__testmultiplegenomes.RAST.CDS.95 or Lelliottia_amnigena_S3_bc3__testmultiplegenomes.RAST.CDS.94) and (Lelliottia_amnigena_S3_bc3__testmultiplegenomes.RAST.CDS.387 or Lelliottia_amnigena_S3_bc3__testmultiplegenomes.RAST.CDS.98)) or Lelliottia_amnigena_S3_bc3__testmultiplegenomes.RAST.CDS.396

35. Nitrate reductase cytochrome-c type (2 protons translocated) (rxn14427_c0)
   3 H+ [extracellular_0] + Nitrate [cytosol_0] + Cytochrome-C-red [cytosol_0] → H2O [cytosol_0] + Nitrite [cytosol_0] + Cytochrome-C-ox [cytosol_0]
   Genes: (Lelliottia_amnigena_S3_bc3__testmultiplegenomes.RAST.CDS.389 or Lelliottia_amnigena_S3_bc3__testmultiplegenomes.RAST.CDS.96) or Lelliottia_amnigena_S3_bc3__testmultiplegenomes.RAST.CDS.2115 or (Lelliottia_amnigena_S3_bc3__testmultiplegenomes.RAST.CDS.97 or Lelliottia_amnigena_S3_bc3__testmultiplegenomes.RAST.CDS.388) or (Lelliottia_amnigena_S3_bc3__testmultiplegenomes.RAST.CDS.98 or Lelliottia_amnigena_S3_bc3__testmultiplegenomes.RAST.CDS.387) or (Lelliottia_amnigena_S3_bc3__testmultiplegenomes.RAST.CDS.94 or Lelliottia_amnigena_S3_bc3__testmultiplegenomes.RAST.CDS.95 or Lelliottia_amnigena_S3_bc3__testmultiplegenomes.RAST.CDS.390) or Lelliottia_amnigena_S3_bc3__testmultiplegenomes.RAST.CDS.396 or (Lelliottia_amnigena_S3_bc3__testmultiplegenomes.RAST.CDS.397 or Lelliottia_amnigena_S3_bc3__testmultiplegenomes.RAST.CDS.2114 or Lelliottia_amnigena_S3_bc3__testmultiplegenomes.RAST.CDS.398)

36. phosphate transport inout via three Na plus symporter (rxn05313_c0), EC 2.A.58.-.-
   Phosphate [extracellular_0] + 3 Na+ [extracellular_0] → Phosphate [cytosol_0] + 3 Na+ [cytosol_0]
   Genes: Lelliottia_amnigena_S3_bc3__testmultiplegenomes.RAST.CDS.2791

37. sulfate transport in via proton symport (rxn05651_c0), EC 2.A.53.-.-
   Sulfate [extracellular_0] + H+ [extracellular_0] ⇌ Sulfate [cytosol_0] + H+ [cytosol_0]
   Genes: Lelliottia_amnigena_S3_bc3__testmultiplegenomes.RAST.CDS.980

38. O2 transport via diffusion (rxn05468_c0)
   O2 [extracellular_0] → O2 [cytosol_0]
   Genes: unknown gene

39. CO2 transporter via diffusion (rxn05467_c0)
   CO2 [extracellular_0] ⇌ CO2 [cytosol_0]
   Genes: unknown gene

40. Methane Transport (rxn10471_c0)
   Methane [extracellular_0] ⇌ Methane [cytosol_0]
   Genes: unknown gene

41. Proton sodium antiport (rxn05209_c0)
   2 H+ [cytosol_0] + Na+ [extracellular_0] ⇌ 2 H+ [extracellular_0] + Na+ [cytosol_0]
   Genes: Lelliottia_amnigena_S3_bc3__testmultiplegenomes.RAST.CDS.2486 or Lelliottia_amnigena_S3_bc3__testmultiplegenomes.RAST.CDS.1169 or (Lelliottia_amnigena_S3_bc3__testmultiplegenomes.RAST.CDS.2343 or Lelliottia_amnigena_S3_bc3__testmultiplegenomes.RAST.CDS.2344) or Lelliottia_amnigena_S3_bc3__testmultiplegenomes.RAST.CDS.2773 or Lelliottia_amnigena_S3_bc3__testmultiplegenomes.RAST.CDS.2520 or Lelliottia_amnigena_S3_bc3__testmultiplegenomes.RAST.CDS.3186 or Lelliottia_amnigena_S3_bc3__testmultiplegenomes.RAST.CDS.1578 or Lelliottia_amnigena_S3_bc3__testmultiplegenomes.RAST.CDS.3243

42. hydrogen transport via diffusion (extracellular to periplasm) (rxn08691_c0)
   H2 [cytosol_0] ⇌ H2 [extracellular_0]
   Genes: unknown gene

43. H2Ot5 (rxn05319_c0)
   H2O [extracellular_0] ⇌ H2O [cytosol_0]
   Genes: Lelliottia_amnigena_S3_bc3__testmultiplegenomes.RAST.CDS.3989 or Lelliottia_amnigena_S3_bc3__testmultiplegenomes.RAST.CDS.3990

44. ADNt2r (rxn05318_c0)
   H+ [extracellular_0] + Adenosine [extracellular_0] ⇌ H+ [cytosol_0] + Adenosine [cytosol_0]
   Genes: Lelliottia_amnigena_S3_bc3__testmultiplegenomes.RAST.CDS.1657 or Lelliottia_amnigena_S3_bc3__testmultiplegenomes.RAST.CDS.1658

45. D galactose transport via ABC system (rxn05162_c0)
   H2O [cytosol_0] + ATP [cytosol_0] + Galactose [extracellular_0] → ADP [cytosol_0] + Phosphate [cytosol_0] + H+ [cytosol_0] + Galactose [cytosol_0]
   Genes: Lelliottia_amnigena_S3_bc3__testmultiplegenomes.RAST.CDS.936 or (Lelliottia_amnigena_S3_bc3__testmultiplegenomes.RAST.CDS.935 or Lelliottia_amnigena_S3_bc3__testmultiplegenomes.RAST.CDS.934) or Lelliottia_amnigena_S3_bc3__testmultiplegenomes.RAST.CDS.933

46. D-galactose transport in via proton symport (rxn05566_c0)
   H+ [extracellular_0] + Galactose [extracellular_0] ⇌ H+ [cytosol_0] + Galactose [cytosol_0]
   Genes: Lelliottia_amnigena_S3_bc3__testmultiplegenomes.RAST.CDS.1635

47. L-methionine R-oxide transport via ABC system (rxn05614_c0)
   H2O [cytosol_0] + ATP [cytosol_0] + L-methionine R-oxide [extracellular_0] → ADP [cytosol_0] + Phosphate [cytosol_0] + H+ [cytosol_0] + L-methionine R-oxide [cytosol_0]
   Genes: (Lelliottia_amnigena_S3_bc3__testmultiplegenomes.RAST.CDS.3365 or Lelliottia_amnigena_S3_bc3__testmultiplegenomes.RAST.CDS.4443 or Lelliottia_amnigena_S3_bc3__testmultiplegenomes.RAST.CDS.3366 or Lelliottia_amnigena_S3_bc3__testmultiplegenomes.RAST.CDS.3576) and (Lelliottia_amnigena_S3_bc3__testmultiplegenomes.RAST.CDS.4442 or Lelliottia_amnigena_S3_bc3__testmultiplegenomes.RAST.CDS.3367 or Lelliottia_amnigena_S3_bc3__testmultiplegenomes.RAST.CDS.3578)

48. Lead (Pb+2) ABC transporter (rxn10344_c0)
   H2O [cytosol_0] + ATP [cytosol_0] + Pb [cytosol_0] → ADP [cytosol_0] + Phosphate [cytosol_0] + H+ [cytosol_0] + Pb [extracellular_0]
   Genes: Lelliottia_amnigena_S3_bc3__testmultiplegenomes.RAST.CDS.2208 or Lelliottia_amnigena_S3_bc3__testmultiplegenomes.RAST.CDS.2209 or Lelliottia_amnigena_S3_bc3__testmultiplegenomes.RAST.CDS.3565

49. D xylose transport via ABC system (rxn05167_c0)
   H2O [cytosol_0] + ATP [cytosol_0] + Xylose [extracellular_0] → ADP [cytosol_0] + Phosphate [cytosol_0] + H+ [cytosol_0] + Xylose [cytosol_0]
   Genes: Lelliottia_amnigena_S3_bc3__testmultiplegenomes.RAST.CDS.2712 or (Lelliottia_amnigena_S3_bc3__testmultiplegenomes.RAST.CDS.2711 or Lelliottia_amnigena_S3_bc3__testmultiplegenomes.RAST.CDS.2710) or Lelliottia_amnigena_S3_bc3__testmultiplegenomes.RAST.CDS.2709

50. D-xylose transport in via proton symport (rxn05671_c0)
   H+ [extracellular_0] + Xylose [extracellular_0] ⇌ H+ [cytosol_0] + Xylose [cytosol_0]
   Genes: Lelliottia_amnigena_S3_bc3__testmultiplegenomes.RAST.CDS.1193 or Lelliottia_amnigena_S3_bc3__testmultiplegenomes.RAST.CDS.1194

51. glycine transport in/out via proton symport (rxn05582_c0), EC 2.A.3.1.-
   Glycine [extracellular_0] + H+ [extracellular_0] ⇌ Glycine [cytosol_0] + H+ [cytosol_0]
   Genes: Lelliottia_amnigena_S3_bc3__testmultiplegenomes.RAST.CDS.3174 or Lelliottia_amnigena_S3_bc3__testmultiplegenomes.RAST.CDS.2961

52. deoxyuridine transport in via proton symport (periplasm) (rxn08376_c0)
   H+ [extracellular_0] + Deoxyuridine [extracellular_0] ⇌ H+ [cytosol_0] + Deoxyuridine [cytosol_0]
   Genes: Lelliottia_amnigena_S3_bc3__testmultiplegenomes.RAST.CDS.1657 or Lelliottia_amnigena_S3_bc3__testmultiplegenomes.RAST.CDS.1658

53. phosphate ABC transporter permease protein (rxn11268_c0)
   PPi [cytosol_0] + H+ [cytosol_0] → PPi [extracellular_0] + H+ [extracellular_0]
   Genes: Lelliottia_amnigena_S3_bc3__testmultiplegenomes.RAST.CDS.2234

54. Transport of putrescine extracellular (rxn05687_c0)
   H+ [extracellular_0] + Putrescine [extracellular_0] → H+ [cytosol_0] + Putrescine [cytosol_0]
   Genes: (Lelliottia_amnigena_S3_bc3__testmultiplegenomes.RAST.CDS.787 or Lelliottia_amnigena_S3_bc3__testmultiplegenomes.RAST.CDS.786) or Lelliottia_amnigena_S3_bc3__testmultiplegenomes.RAST.CDS.3801

55. putrescine/ornithine antiporter (periplasm) (rxn09214_c0)
   Ornithine [cytosol_0] + Putrescine [extracellular_0] ⇌ Ornithine [extracellular_0] + Putrescine [cytosol_0]
   Genes: Lelliottia_amnigena_S3_bc3__testmultiplegenomes.RAST.CDS.3801

56. ornithine transport via ABC system (rxn05156_c0), EC 3.6.3.21
   H2O [cytosol_0] + ATP [cytosol_0] + Ornithine [extracellular_0] → ADP [cytosol_0] + Phosphate [cytosol_0] + Ornithine [cytosol_0] + H+ [cytosol_0]
   Genes: Lelliottia_amnigena_S3_bc3__testmultiplegenomes.RAST.CDS.1060 or (Lelliottia_amnigena_S3_bc3__testmultiplegenomes.RAST.CDS.1059 or Lelliottia_amnigena_S3_bc3__testmultiplegenomes.RAST.CDS.1058) or Lelliottia_amnigena_S3_bc3__testmultiplegenomes.RAST.CDS.1057 or (Lelliottia_amnigena_S3_bc3__testmultiplegenomes.RAST.CDS.1055 or Lelliottia_amnigena_S3_bc3__testmultiplegenomes.RAST.CDS.1054) or Lelliottia_amnigena_S3_bc3__testmultiplegenomes.RAST.CDS.1056

57. arginine/ornithine antiporter (periplasm) (rxn08153_c0)
   L-Arginine [extracellular_0] + Ornithine [cytosol_0] ⇌ L-Arginine [cytosol_0] + Ornithine [extracellular_0]
   Genes: Lelliottia_amnigena_S3_bc3__testmultiplegenomes.RAST.CDS.4537 or Lelliottia_amnigena_S3_bc3__testmultiplegenomes.RAST.CDS.3034

58. ARGt2 (rxn05303_c0)
   L-Arginine [extracellular_0] + H+ [extracellular_0] ⇌ H+ [cytosol_0] + L-Arginine [cytosol_0]
   Genes: unknown gene

59. THRt2 (rxn05300_c0)
   H+ [extracellular_0] + L-Threonine [extracellular_0] ⇌ H+ [cytosol_0] + L-Threonine [cytosol_0]
   Genes: Lelliottia_amnigena_S3_bc3__testmultiplegenomes.RAST.CDS.1860 or Lelliottia_amnigena_S3_bc3__testmultiplegenomes.RAST.CDS.1861

60. Cadmium translocating P type ATPase (rxn05516_c0), EC 3.6.3.3, 3.6.3.46, 3.A.3.-.-
   H2O [cytosol_0] + ATP [cytosol_0] + Cd2+ [cytosol_0] → ADP [cytosol_0] + Phosphate [cytosol_0] + H+ [cytosol_0] + Cd2+ [extracellular_0]
   Genes: Lelliottia_amnigena_S3_bc3__testmultiplegenomes.RAST.CDS.2208 or Lelliottia_amnigena_S3_bc3__testmultiplegenomes.RAST.CDS.3565 or Lelliottia_amnigena_S3_bc3__testmultiplegenomes.RAST.CDS.2209

61. cadminum transport out via antiport (rxn05517_c0)
   H+ [extracellular_0] + K+ [extracellular_0] + Cd2+ [cytosol_0] ⇌ H+ [cytosol_0] + K+ [cytosol_0] + Cd2+ [extracellular_0]
   Genes: Lelliottia_amnigena_S3_bc3__testmultiplegenomes.RAST.CDS.3850

62. Cob(1)alamin transport via ABC system (periplasm) (rxn08192_c0), EC 3.6.3.33
   H2O [cytosol_0] + ATP [cytosol_0] + Cbl [extracellular_0] → ADP [cytosol_0] + Phosphate [cytosol_0] + H+ [cytosol_0] + Cbl [cytosol_0]
   Genes: Lelliottia_amnigena_S3_bc3__testmultiplegenomes.RAST.CDS.2372 or (Lelliottia_amnigena_S3_bc3__testmultiplegenomes.RAST.CDS.3318 or Lelliottia_amnigena_S3_bc3__testmultiplegenomes.RAST.CDS.3319) or Lelliottia_amnigena_S3_bc3__testmultiplegenomes.RAST.CDS.4376 or Lelliottia_amnigena_S3_bc3__testmultiplegenomes.RAST.CDS.4399